Organism: Mobiluncus curtisii ATCC 43063. Proteins placed by automatic annotation (unreviewed entries).

Member: coproporphyrin ferrochelatase (EC 4.99.1.9). Genes: cpfC (HMPREF0573_10727, D6ZJZ7)
  Fe-coproporphyrin III + 2 H(+) = coproporphyrin III + Fe(2+) [RHEA:49572]

Pathway: protoheme biosynthesis (porphyrin-containing compound metabolism) in Mobiluncus curtisii ATCC 43063.
